# Glyoxylate and dicarboxylate metabolism - Bos indicus (zebu cattle)
KEGG pathway biu00630
Organism: Bos indicus (zebu cattle) (Eukaryotes > Animals > Mammals > Artiodactyla)
Genes are placed on KEGG's reference pathway by orthology. The organism may not use every step.
Class: Metabolism > Carbohydrate metabolism

Propanoyl-CoA metabolism, propanoyl-CoA => succinyl-CoA (module M00741, complete in this genome)
1) Propanoyl-CoA => (S)-Methylmalonyl-CoA. ATP + Propanoyl-CoA + HCO3- <=> ADP + Orthophosphate + (S)-Methylmalonyl-CoA (R01859, EC 6.4.1.3). Catalysed by propionyl-CoA carboxylase alpha subunit: PCCA (109566933); propionyl-CoA carboxylase beta subunit: PCCB (109560094).
2) (S)-Methylmalonyl-CoA => (R)-Methylmalonyl-CoA. (R)-Methylmalonyl-CoA <=> (S)-Methylmalonyl-CoA (R02765, EC 5.1.99.1). Catalysed by methylmalonyl-CoA/ethylmalonyl-CoA epimerase: MCEE (109575580).
3) (R)-Methylmalonyl-CoA <=> Succinyl-CoA (R00833, EC 5.4.99.2). Catalysed by methylmalonyl-CoA mutase: MMUT (109577196).

Photorespiration (module M00532, partly present)
1) D-Ribulose 1,5-bisphosphate => 2-Phosphoglycolate + 3-Phospho-D-glycerate. Reaction R03140. No gene is listed for this step.
2) 2-Phosphoglycolate => Glycolate. 2-Phosphoglycolate + H2O <=> Glycolate + Orthophosphate (R01334, EC 3.1.3.18). Catalysed by phosphoglycolate phosphatase: PGP (109578506).
3) Glycolate + Oxygen <=> Glyoxylate + Hydrogen peroxide (R00475, EC 1.1.3.15). Catalysed by (S)-2-hydroxy-acid oxidase: HAO2 (109555860), HAO1 (109567180).
4) Hydrogen peroxide => Oxygen. 2 Hydrogen peroxide <=> Oxygen + 2 H2O (R00009, EC 1.11.1.6). Catalysed by catalase: CAT (109569586).
5) From the product of step 3: Glyoxylate + L-Glutamate => 2-Oxoglutarate + Glycine. Glycine + 2-Oxoglutarate <=> Glyoxylate + L-Glutamate (R00372, EC 2.6.1.44). Catalysed by alanine-glyoxylate transaminase / serine-glyoxylate transaminase / serine-pyruvate transaminase: AGXT (109556593).
- Alternative to step 5: Glyoxylate => Glycine. L-Alanine + Glyoxylate <=> Pyruvate + Glycine (R00369, EC 2.6.1.44). Catalysed by alanine-glyoxylate transaminase / serine-glyoxylate transaminase / serine-pyruvate transaminase: AGXT.
6) Glycine => L-Serine. 5,10-Methylenetetrahydrofolate + Glycine + H2O <=> Tetrahydrofolate + L-Serine (R00945, EC 2.1.2.1). Catalysed by glycine hydroxymethyltransferase: SHMT2 (109559331), SHMT1 (109573578).
7) L-Serine + Glyoxylate <=> Hydroxypyruvate + Glycine (R00588, EC 2.6.1.45). Catalysed by alanine-glyoxylate transaminase / serine-glyoxylate transaminase / serine-pyruvate transaminase: AGXT.
8) Hydroxypyruvate => D-Glycerate. D-Glycerate + NAD+ <=> Hydroxypyruvate + NADH + H+ (R01388, EC 1.1.1.81). Catalysed by glyoxylate/hydroxypyruvate reductase: GRHPR (109563042). Alternatively: D-Glycerate + NADP+ <=> Hydroxypyruvate + NADPH + H+ (R01392, EC 1.1.1.79, 1.1.1.81). Catalysed by glyoxylate/hydroxypyruvate reductase: GRHPR.
9) D-Glycerate => 3-Phospho-D-glycerate. Reaction R01514. No gene is listed for this step.
10) From the product of step 7: Glycine => Ammonia. Glycine + Tetrahydrofolate + NAD+ <=> 5,10-Methylenetetrahydrofolate + Ammonia + CO2 + NADH + H+ (R01221, EC 1.4.1.27). Catalysed by glycine cleavage system P protein (glycine dehydrogenase): GLDC (109562891); dihydrolipoyl dehydrogenase: DLD (109557392); glycine cleavage system T protein (aminomethyltransferase): AMT (109576238); glycine cleavage system H protein: 109570094, GCSH (109572701).

Glyoxylate cycle (module M00012, partly present)
1) Acetyl-CoA + Oxaloacetate <=> Citrate. Citrate + CoA <=> Acetyl-CoA + H2O + Oxaloacetate (R00351, EC 2.3.3.1). Catalysed by citrate synthase: CS (109559362), 109564428.
2) Citrate <=> cis-Aconitate. Citrate <=> cis-Aconitate + H2O (R01325, EC 4.2.1.3). Catalysed by aconitate hydratase: ACO2 (109559863), ACO1 (109562819).
3) cis-Aconitate <=> Isocitrate. Isocitrate <=> cis-Aconitate + H2O (R01900, EC 4.2.1.3). Catalysed by aconitate hydratase: ACO2, ACO1.
4) Isocitrate => Glyoxylate. Reaction R00479. No gene is listed for this step.
5) Acetyl-CoA + Glyoxylate => (S)-Malate. Reaction R00472 or R00473 then R10612. No gene is listed for this step.
6) (S)-Malate <=> Oxaloacetate. (S)-Malate + NAD+ <=> Oxaloacetate + NADH + H+ (R00342, EC 1.1.1.37). Catalysed by malate dehydrogenase: MDH1 (109566205); malate dehydrogenase: MDH2 (109578485).

Further reactions
- Acetyl-CoA => Acetoacetyl-CoA. 2 Acetyl-CoA <=> CoA + Acetoacetyl-CoA (R00238, EC 2.3.1.9). Catalysed by acetyl-CoA C-acetyltransferase: ACAT2 (109568233), ACAT1 (109569710).
- (2S)-Ethylmalonyl-CoA <=> (2R)-Ethylmalonyl-CoA (R09979, EC 5.1.99.1). Catalysed by methylmalonyl-CoA/ethylmalonyl-CoA epimerase: MCEE.
- Glycolate <=> Glyoxylate. Glycolate + NADP+ <=> Glyoxylate + NADPH + H+ (R00465, EC 1.1.1.79). Catalysed by glyoxylate/hydroxypyruvate reductase: GRHPR.
- L-Glutamate => L-Glutamine. ATP + L-Glutamate + Ammonia <=> ADP + Orthophosphate + L-Glutamine (R00253, EC 6.3.1.2). Catalysed by glutamine synthetase: GLUL (109570357).
- Hydroxypyruvate <=> 2-Hydroxy-3-oxopropanoate (R01394, EC 5.3.1.22). Catalysed by hydroxypyruvate isomerase: HYI (109556402).
- D-Glycerate => 2-Phospho-D-glycerate. D-Glycerate + ATP <=> 2-Phospho-D-glycerate + ADP (R08572, EC 2.7.1.165). Catalysed by glycerate 2-kinase: GLYCTK (109576406).
- Acetate => Acetyl-CoA. ATP + Acetate + CoA <=> AMP + Diphosphate + Acetyl-CoA (R00235, EC 6.2.1.1). Catalysed by acetyl-CoA synthetase: ACSS1 (109568061), ACSS2 (109567392).
- 4-Hydroxy-2-oxoglutarate <=> Pyruvate + Glyoxylate (R00470, EC 4.1.3.16). Catalysed by 4-hydroxy-2-oxoglutarate aldolase: HOGA1 (109552999).
- N-Formylderivatives => Formate. L-Formylkynurenine + H2O <=> Formate + L-Kynurenine (R01959, EC 3.5.1.9). Catalysed by arylformamidase: AFMID (109573962).

Compounds on the reference map, across all species
Oxygen; CO2; Ammonia; Pyruvate; Acetyl-CoA; L-Glutamate; 2-Oxoglutarate; Hydrogen peroxide; Acetate; Oxaloacetate; Glycine; Succinate; Glyoxylate; Formate; L-Glutamine; L-Serine; Succinyl-CoA; Propanoyl-CoA; Glycerone phosphate; Butanoyl-CoA; (S)-Malate; Citrate; Glycolate; Hydroxypyruvate; 3-Phospho-D-glycerate; Oxalate; D-Glycerate; Glycolaldehyde; Isocitrate; Oxalyl-CoA; Acetoacetyl-CoA; cis-Aconitate; meso-Tartaric acid; 2-Phospho-D-glycerate; (S)-Methylmalonyl-CoA; Formyl-CoA; Crotonoyl-CoA; Pentanoyl-CoA; (R,R)-Tartaric acid; Dihydroxyfumarate; 2-Phosphoglycolate; 4-Hydroxy-2-oxoglutarate; 2-Hydroxy-3-oxopropanoate; D-Ribulose 1,5-bisphosphate; (R)-Methylmalonyl-CoA; Ethylene glycol; Mesaconate; 3-Ethylmalate; 3-Oxalomalate; 3-Propylmalate; Formyl phosphate; 2-Hydroxy-3-oxoadipate; 2-Hydroxy-3-oxosuccinate; trans-2,3-Epoxysuccinate; (R)-3-Hydroxybutanoyl-CoA; L-threo-3-Methylaspartate; L-Malyl-CoA; L-erythro-3-Methylmalyl-CoA; 2-Methylfumaryl-CoA; N-Formylderivatives; (2S)-Ethylmalonyl-CoA; (2S)-Methylsuccinyl-CoA; (2R)-Ethylmalonyl-CoA; D-Ribulose 1-phosphate

Modules complete in this genome
- Propanoyl-CoA metabolism, propanoyl-CoA => succinyl-CoA (M00741)
- Glycine cleavage system (M00621)

Related pathways
- Glycolysis / Gluconeogenesis; Citrate cycle (TCA cycle); Pentose phosphate pathway; Ascorbate and aldarate metabolism; Fatty acid degradation; Purine metabolism; Alanine, aspartate and glutamate metabolism; Glycine, serine and threonine metabolism; Pyruvate metabolism; Vitamin B6 metabolism; Nitrogen metabolism
